# beta-Lactam resistance - Burkholderia territorii
KEGG pathway btei01501
Organism: Burkholderia territorii (Prokaryotes > Bacteria > Betaproteobacteria > Burkholderia)
Derived from the reference map by orthology, which does not show that the pathway is active here.
Class: Human Diseases > Drug resistance: antimicrobial

Interactions and regulation (reference wiring, genes placed by orthology)
  UDPMurNAc(oyl-L-Ala-D-gamma-Glu-L-Lys-D-Ala-D-Ala) inhibits WS51_07940 [ampR].
  WS51_07940 [ampR] represses expression of ampC.
  WS51_08635 [ompU] activates beta-Lactam antibiotics.
  beta-Lactam antibiotics inhibits WS51_05050 [mrcA] group (WS51_05050 [mrcA], WS51_09265 [mrcA], WS51_09920 [mrcA], WS51_12375 [mrcA], WS51_20140 [mrcA]), WS51_25925 [mrdA], WS51_04500 [ftsI]/WS51_13130 [ftsI] and the complex of WS51_04795 [acrB] group (WS51_04795 [acrB], WS51_23465 [acrB], WS51_30240 [acrB], WS51_18655 [mexY]) + WS51_04790 [acrA] group (WS51_04790 [acrA], WS51_23470 [acrA], WS51_30235 [acrA], WS51_18650 [mexX]) + WS51_07010 [tolC] group (WS51_07010 [tolC], WS51_16980 [tolC], WS51_11090 [oprM], WS51_17480 [oprM], WS51_17790 [oprM], WS51_18660 [oprM], WS51_23460 [oprM], WS51_27805 [oprM], WS51_30075 [oprM], WS51_30230 [oprM]).
  beta-Lactam antibiotics indirectly activates WS51_25865 [ampG] and oppB group (oppB, oppD, WS51_10320 [oppA], WS51_10310 [oppC], WS51_10300 [oppF]).
  oppB group indirectly activates WS51_15945 [nagZ].
  WS51_25865 [ampG] indirectly activates WS51_15945 [nagZ].
  WS51_15945 [nagZ] indirectly inhibits WS51_07940 [ampR].
  WS51_18645 [mexZ] represses expression of WS51_18650 [mexX] and WS51_18655 [mexY].
  ampC inhibits beta-Lactam antibiotics.
  WS51_06450 [penP]/WS51_07935 [penP] inhibits beta-Lactam antibiotics.

Genes
  WS51_08635: porin [K08720]
  WS51_25865: AmpG family muropeptide MFS transporter [K08218]
  WS51_15945: beta-hexosaminidase [K01207; EC 3.2.1.52]
  WS51_07940: LysR family transcriptional regulator [K17850]
  ampC (WS51_29425): class C beta-lactamase [K01467; EC 3.5.2.6]
  WS51_10320: peptide ABC transporter substrate-binding protein [K15580]
  oppB (WS51_10315): oligopeptide transporter permease [K15581]
  WS51_10310: peptide ABC transporter permease [K15582]
  oppD (WS51_10305): oligopeptide transporter ATP-binding component [K15583]
  WS51_10300: peptide ABC transporter ATP-binding protein [K10823]
  WS51_06450: class A beta-lactamase [K17836; EC 3.5.2.6]
  WS51_07935: class A beta-lactamase [K17836; EC 3.5.2.6]
  WS51_18645: TetR family transcriptional regulator [K18129]
  WS51_18650: multidrug transporter [K18094]
  WS51_18655: multidrug transporter [K18095]
  WS51_04790: RND transporter MFP subunit [K03585]
  WS51_23470: hemolysin D [K03585]
  WS51_30235: RND transporter MFP subunit [K03585]
  WS51_04795: RND transporter [K18138]
  WS51_23465: multidrug transporter [K18138]
  WS51_30240: RND transporter [K18138]
  WS51_11090: RND transporter [K18139]
  WS51_17480: RND transporter [K18139]
  WS51_17790: MarR family transcriptional regulator [K18139]
  WS51_18660: multidrug transporter [K18139]
  WS51_23460: multidrug transporter [K18139]
  WS51_27805: RND transporter [K18139]
  WS51_30075: multidrug transporter [K18139]
  WS51_30230: RND transporter [K18139]
  WS51_07010: RND transporter [K12340]
  WS51_16980: channel protein TolC [K12340]
  WS51_05050: penicillin-binding protein [K05366; EC 2.4.99.28, 3.4.16.4]
  WS51_09265: penicillin-binding protein [K05366; EC 2.4.99.28, 3.4.16.4]
  WS51_09920: penicillin-binding protein [K05366; EC 2.4.99.28, 3.4.16.4]
  WS51_12375: penicillin-binding protein [K05366; EC 2.4.99.28, 3.4.16.4]
  WS51_20140: penicillin-binding protein [K05366; EC 2.4.99.28, 3.4.16.4]
  WS51_25925: penicillin-binding protein 2 [K05515; EC 3.4.16.4]
  WS51_04500: cell division protein [K03587; EC 3.4.16.4]
  WS51_13130: cell division protein [K03587; EC 3.4.16.4]
